Peptidoglycan biosynthesis in Streptomyces indicus

Class: Cell wall biogenesis. Proteins placed by automatic annotation (unreviewed entries).

Member: D-alanine--D-alanine ligase (EC 6.3.2.4). Genes: ddl (SAMN05421806_102166, A0A1G8W179), ddl (SAMN05421806_11825, A0A1G9H7C1)
  2 D-alanine + ATP = D-alanyl-D-alanine + ADP + phosphate + H(+) [RHEA:11224]
Member: UDP-N-acetylmuramate dehydrogenase (EC 1.3.1.98). Genes: murB (SAMN05421806_13038, A0A1G9JF62)
  UDP-N-acetyl-alpha-D-muramate + NADP(+) = UDP-N-acetyl-3-O-(1-carboxyvinyl)-alpha-D-glucosamine + NADPH + H(+) [RHEA:12248]
Member: UDP-N-acetylmuramoyl-L-alanine--D-glutamate ligase (EC 6.3.2.9). Genes: murD (SAMN05421806_104325, A0A1G8YXQ2)
  UDP-N-acetyl-alpha-D-muramoyl-L-alanine + D-glutamate + ATP = UDP-N-acetyl-alpha-D-muramoyl-L-alanyl-D-glutamate + ADP + phosphate + H(+) [RHEA:16429]
Member: UDP-N-acetylglucosamine 1-carboxyvinyltransferase (EC 2.5.1.7). Genes: murA (SAMN05421806_110132, A0A1G9DXR4)
  phosphoenolpyruvate + UDP-N-acetyl-alpha-D-glucosamine = UDP-N-acetyl-3-O-(1-carboxyvinyl)-alpha-D-glucosamine + phosphate [RHEA:18681]
Member: UDP-N-acetylmuramate--L-alanine ligase (EC 6.3.2.8). Genes: murC (SAMN05421806_10614, A0A1G9AKH9)
  UDP-N-acetyl-alpha-D-muramate + L-alanine + ATP = UDP-N-acetyl-alpha-D-muramoyl-L-alanine + ADP + phosphate + H(+) [RHEA:23372]
Member: UDP-N-acetylmuramoyl-L-alanyl-D-glutamate--2,6-diaminopimelate ligase (EC 6.3.2.13). Genes: murE (SAMN05421806_104322, A0A1G8YZY7)
  UDP-N-acetyl-alpha-D-muramoyl-L-alanyl-D-glutamate + meso-2,6-diaminopimelate + ATP = UDP-N-acetyl-alpha-D-muramoyl-L-alanyl-gamma-D-glutamyl-meso-2,6-diaminopimelate + ADP + phosphate + H(+) [RHEA:23676]
Member: UDP-N-acetylmuramoyl-tripeptide--D-alanyl-D-alanine ligase (EC 6.3.2.10). Genes: murF (SAMN05421806_104323, A0A1G8YYT5), murF (SAMN05421806_108298, A0A1G9CTS6)
  D-alanyl-D-alanine + UDP-N-acetyl-alpha-D-muramoyl-L-alanyl-gamma-D-glutamyl-meso-2,6-diaminopimelate + ATP = UDP-N-acetyl-alpha-D-muramoyl-L-alanyl-gamma-D-glutamyl-meso-2,6-diaminopimeloyl-D-alanyl-D-alanine + ADP + phosphate + H(+) [RHEA:28374]
Member: phospho-N-acetylmuramoyl-pentapeptide-transferase (EC 2.7.8.13). Genes: mraY (SAMN05421806_104324, A0A1G8YXR5)
  UDP-N-acetyl-alpha-D-muramoyl-L-alanyl-gamma-D-glutamyl-meso-2,6-diaminopimeloyl-D-alanyl-D-alanine + di-trans,octa-cis-undecaprenyl phosphate = di-trans,octa-cis-undecaprenyl diphospho-N-acetyl-alpha-D-muramoyl-L-alanyl-D-glutamyl-meso-2,6-diaminopimeloyl-D-alanyl-D-alanine + UMP [RHEA:28386]
Member: undecaprenyldiphospho-muramoylpentapeptide beta-N-acetylglucosaminyltransferase (EC 2.4.1.227). Genes: murG (SAMN05421806_102388, A0A1G8WDE8), murG (SAMN05421806_104327, A0A1G8Z095)
  di-trans,octa-cis-undecaprenyl diphospho-N-acetyl-alpha-D-muramoyl-L-alanyl-D-glutamyl-meso-2,6-diaminopimeloyl-D-alanyl-D-alanine + UDP-N-acetyl-alpha-D-glucosamine = di-trans,octa-cis-undecaprenyl diphospho-[N-acetyl-alpha-D-glucosaminyl-(1->4)]-N-acetyl-alpha-D-muramoyl-L-alanyl-D-glutamyl-meso-2,6-diaminopimeloyl-D-alanyl-D-alanine + UDP + H(+) [RHEA:31227]
Member: lipid II isoglutaminyl synthase (glutamine-hydrolyzing) (EC 6.3.5.13); glutaminase (EC 3.5.1.2). Genes: gatD (SAMN05421806_105234, A0A1G8ZWK9)
  beta-D-GlcNAc-(1->4)-Mur2Ac(oyl-L-Ala-gamma-D-Glu-L-Lys-D-Ala-D-Ala)-di-trans,octa-cis-undecaprenyl diphosphate + L-glutamine + ATP + H2O = beta-D-GlcNAc-(1->4)-Mur2Ac(oyl-L-Ala-D-isoglutaminyl-L-Lys-D-Ala-D-Ala)-di-trans,octa-cis-undecaprenyl diphosphate + L-glutamate + ADP + phosphate + H(+) [RHEA:57928]
  L-glutamine + H2O = L-glutamate + NH4(+) [RHEA:15889]
Member: lipid II isoglutaminyl synthase (glutamine-hydrolyzing) (EC 6.3.5.13). Genes: murT (SAMN05421806_105233, A0A1G8ZWX3)
  beta-D-GlcNAc-(1->4)-Mur2Ac(oyl-L-Ala-gamma-D-Glu-L-Lys-D-Ala-D-Ala)-di-trans,octa-cis-undecaprenyl diphosphate + L-glutamine + ATP + H2O = beta-D-GlcNAc-(1->4)-Mur2Ac(oyl-L-Ala-D-isoglutaminyl-L-Lys-D-Ala-D-Ala)-di-trans,octa-cis-undecaprenyl diphosphate + L-glutamate + ADP + phosphate + H(+) [RHEA:57928]
  beta-D-GlcNAc-(1->4)-Mur2Ac(oyl-L-Ala-gamma-D-O-P-Glu-L-Lys-D-Ala-D-Ala)-di-trans,octa-cis-undecaprenyl diphosphate + NH4(+) = beta-D-GlcNAc-(1->4)-Mur2Ac(oyl-L-Ala-D-isoglutaminyl-L-Lys-D-Ala-D-Ala)-di-trans,octa-cis-undecaprenyl diphosphate + phosphate + H(+) [RHEA:57932]
  beta-D-GlcNAc-(1->4)-Mur2Ac(oyl-L-Ala-gamma-D-Glu-L-Lys-D-Ala-D-Ala)-di-trans,octa-cis-undecaprenyl diphosphate + ATP = beta-D-GlcNAc-(1->4)-Mur2Ac(oyl-L-Ala-gamma-D-O-P-Glu-L-Lys-D-Ala-D-Ala)-di-trans,octa-cis-undecaprenyl diphosphate + ADP [RHEA:59488]
Other members. Genes: SAMN05421806_1011068 (A0A1G8UUD4), SAMN05421806_1011329 (A0A1G8V8T3), SAMN05421806_102340 (A0A1G8WAS0), SAMN05421806_102339 (A0A1G8WB45), SAMN05421806_104246 (A0A1G8YSW1), SAMN05421806_107107 (A0A1G9BKA0), SAMN05421806_107136 (A0A1G9BLZ3), SAMN05421806_107175 (A0A1G9BPH1), SAMN05421806_110174 (A0A1G9E0A3), SAMN05421806_11157 (A0A1G9EBR9), SAMN05421806_111213 (A0A1G9EJM8), SAMN05421806_11272 (A0A1G9EUQ5), SAMN05421806_116109 (A0A1G9GNK3)
